A KEGG organism pathway
Organism: Methylocapsa sp. D3K7 (Prokaryotes > Bacteria > Alphaproteobacteria > Methylocapsa)
Projected from a reference pathway through KEGG orthologs, so not all of it need apply to this organism.

## Reactions
- Propenoyl-CoA <=> 3-Hydroxypropionyl-CoA. 3-Hydroxypropionyl-CoA <=> Propenoyl-CoA + H2O (R03045, EC 4.2.1.17). Catalysed by 3-hydroxyacyl-CoA dehydrogenase / enoyl-CoA hydratase / 3-hydroxybutyryl-CoA epimerase: QEV83_17260; 3-hydroxyacyl-CoA dehydrogenase / enoyl-CoA hydratase / 3-hydroxybutyryl-CoA epimerase / enoyl-CoA isomerase: fadB (QEV83_07705).
- beta-Alanine => Pantothenate. ATP + (R)-Pantoate + beta-Alanine <=> AMP + Diphosphate + Pantothenate (R02473, EC 6.3.2.1). Catalysed by pantoate--beta-alanine ligase: panC (QEV83_15755).
- L-Aspartate => beta-Alanine. L-Aspartate <=> beta-Alanine + CO2 (R00489, EC 4.1.1.11). Catalysed by aspartate 1-decarboxylase: QEV83_17400.
- 3-Aminopropanal => beta-Alanine. 3-Aminopropanal + NAD+ + H2O <=> beta-Alanine + NADH + H+ (R00904, EC 1.2.1.3). Catalysed by aldehyde dehydrogenase (NAD+): QEV83_12355.
- Spermidine => 1,3-Diaminopropane + 4-Aminobutyraldehyde. Spermidine + Oxygen + H2O <=> 1,3-Diaminopropane + 4-Aminobutyraldehyde + Hydrogen peroxide (R01914, EC 1.5.99.6). Catalysed by spermidine dehydrogenase: QEV83_14935.
- 4-Aminobutyraldehyde => 4-Aminobutanoate. 4-Aminobutyraldehyde + NAD+ + H2O <=> 4-Aminobutanoate + NADH + H+ (R02549, EC 1.2.1.3). Catalysed by aldehyde dehydrogenase (NAD+): QEV83_12355.

Name of this pathway: beta-Alanine metabolism - Methylocapsa sp. D3K7
KEGG pathway medk00410
Class: Metabolism > Metabolism of other amino acids
